CTP biosynthesis via de novo pathway in Zosterops borbonicus

Class: Pyrimidine metabolism. Proteins placed by automatic annotation (unreviewed entries).

Sub-pathway: CTP from UDP
Step 2 of 2: CTP synthase (glutamine hydrolyzing) (EC 6.3.4.2). Genes: HGM15179_009133 (A0A8K1LKW9), HGM15179_000604 (A0A8K1LUE0)
  UTP + L-glutamine + ATP + H2O = CTP + L-glutamate + ADP + phosphate + 2 H(+) [RHEA:26426]
